L-proline biosynthesis in Pseudoduganella rivuli

Class: Amino-acid biosynthesis. Proteins placed by automatic annotation (unreviewed entries).

Sub-pathway: L-glutamate 5-semialdehyde from L-glutamate
Step 1 of 2: glutamate 5-kinase (EC 2.7.2.11). Genes: proB (GJ700_26710, A0A7X2ISR4)
  L-glutamate + ATP = L-glutamyl 5-phosphate + ADP [RHEA:14877]
Step 2 of 2: glutamate-5-semialdehyde dehydrogenase (EC 1.2.1.41). Genes: proA (GJ700_27435, A0A7X2ITZ2)
  L-glutamate 5-semialdehyde + phosphate + NADP(+) = L-glutamyl 5-phosphate + NADPH + H(+) [RHEA:19541]

Sub-pathway: L-proline from L-glutamate 5-semialdehyde
Step 1 of 1: pyrroline-5-carboxylate reductase (EC 1.5.1.2). Genes: proC (GJ700_15645, A0A7X2LTM4)
  L-proline + NADP(+) = (S)-1-pyrroline-5-carboxylate + NADPH + 2 H(+) [RHEA:14109]
  L-proline + NAD(+) = (S)-1-pyrroline-5-carboxylate + NADH + 2 H(+) [RHEA:14105]
